Pathway: Pinene, camphor and geraniol degradation - Couchioplanes caeruleus
KEGG pathway ccaz00907
Organism: Couchioplanes caeruleus (Prokaryotes > Bacteria > Actinomycetota > Couchioplanes)
Genes are placed on KEGG's reference pathway by orthology. The organism may not use every step.
Class: Metabolism > Metabolism of terpenoids and polyketides

Reactions:
* 3-Hydroxy-3-(4-methylpent-3-en-1-yl)glutaryl-CoA => 7-Methyl-3-oxo-6-octenoyl-CoA. 3-Hydroxy-3-(4-methylpent-3-en-1-yl)glutaryl-CoA <=> 7-Methyl-3-oxo-6-octenoyl-CoA + Acetate (R08090, EC 4.1.3.4). Catalysed by hydroxymethylglutaryl-CoA lyase: COUCH_00845.
* 7-Methyl-3-oxo-6-octenoyl-CoA => 5-Methylhex-4-enoyl-CoA. 7-Methyl-3-oxo-6-octenoyl-CoA + CoA <=> 5-Methylhex-4-enoyl-CoA + Acetyl-CoA (R08091, EC 2.3.1.16). Catalysed by acetyl-CoA acyltransferase: COUCH_01605, COUCH_09105.
* (2E)-5-Methylhexa-2,4-dienoyl-CoA => 3-Hydroxy-5-methylhex-4-enoyl-CoA. (2E)-5-Methylhexa-2,4-dienoyl-CoA + H2O <=> 3-Hydroxy-5-methylhex-4-enoyl-CoA (R08093, EC 4.2.1.17). Catalysed by enoyl-CoA hydratase: COUCH_07440.
* 5-Methyl-3-oxo-4-hexenoyl-CoA => 3-Methylcrotonyl-CoA. 5-Methyl-3-oxo-4-hexenoyl-CoA + CoA <=> 3-Methylcrotonyl-CoA + Acetyl-CoA (R08095, EC 2.3.1.16). Catalysed by acetyl-CoA acyltransferase: COUCH_01605, COUCH_09105.
* cis-2-Methyl-5-isopropylhexa-2,5-dienoyl-CoA => 3-Hydroxy-2,6-dimethyl-5-methylene-heptanoyl-CoA. cis-2-Methyl-5-isopropylhexa-2,5-dienoyl-CoA + H2O <=> 3-Hydroxy-2,6-dimethyl-5-methylene-heptanoyl-CoA (R06411, EC 4.2.1.17). Catalysed by enoyl-CoA hydratase: COUCH_07440.
* trans-2-Methyl-5-isopropylhexa-2,5-dienoyl-CoA => 3-Hydroxy-2,6-dimethyl-5-methylene-heptanoyl-CoA. trans-2-Methyl-5-isopropylhexa-2,5-dienoyl-CoA + H2O <=> 3-Hydroxy-2,6-dimethyl-5-methylene-heptanoyl-CoA (R06412, EC 4.2.1.17). Catalysed by enoyl-CoA hydratase: COUCH_07440.
